# Benzoate degradation - Rhodoferax ferrireducens
KEGG pathway rfr00362
Organism: Rhodoferax ferrireducens (Prokaryotes > Bacteria > Betaproteobacteria > Rhodoferax)
Genes are placed on KEGG's reference pathway by orthology. The organism may not use every step.
Class: Metabolism > Xenobiotics biodegradation and metabolism

Reactions
* Cyclohexane-1-carboxylate => trans-4-Hydroxycyclohexanecarboxylate. Cyclohexane-1-carboxylate + 2 Reduced ferredoxin + Oxygen + 2 H+ <=> trans-4-Hydroxycyclohexanecarboxylate + 2 Oxidized ferredoxin + H2O (R13327, EC 1.14.15.40). Catalysed by 3-phenylpropionate/trans-cinnamate dioxygenase ferredoxin reductase component: Rfer_0300; ferredoxin, 2Fe-2S: Rfer_2182, Rfer_0299.
* 4-Hydroxy-2-oxopentanoate => Acetaldehyde + Pyruvate. Acetaldehyde + Pyruvate <=> 4-Hydroxy-2-oxopentanoate (R00750, EC 4.1.3.39). Catalysed by 4-hydroxy-2-oxovalerate/4-hydroxy-2-oxohexanoate aldolase: Rfer_0454.
* Acetaldehyde <=> Acetyl-CoA. Acetaldehyde + CoA + NAD+ <=> Acetyl-CoA + NADH + H+ (R00228, EC 1.2.1.10). Catalysed by acetaldehyde/propanal dehydrogenase: Rfer_0455.
* 2-Hydroxymuconate <=> gamma-Oxalocrotonate (R03966, EC 5.3.2.6). Catalysed by 4-oxalocrotonate tautomerase: Rfer_1809.
* 3-Oxoadipate => 3-Oxoadipyl-CoA. Succinyl-CoA + 3-Oxoadipate <=> Succinate + 3-Oxoadipyl-CoA (R02990, EC 2.8.3.6). Catalysed by 3-oxoadipate CoA-transferase, alpha subunit: Rfer_1036; 3-oxoadipate CoA-transferase, beta subunit: Rfer_1035.
* 3-Oxoadipyl-CoA => Succinyl-CoA + Acetyl-CoA. Succinyl-CoA + Acetyl-CoA <=> CoA + 3-Oxoadipyl-CoA (R00829, EC 2.3.1.16, 2.3.1.174). Catalysed by acetyl-CoA acyltransferase: Rfer_3516, Rfer_4205; 3-oxoadipyl-CoA thiolase: Rfer_1034, Rfer_0226.
* 3-Carboxy-cis,cis-muconate => 2-Carboxy-2,5-dihydro-5-oxofuran-2-acetate. 2-Carboxy-2,5-dihydro-5-oxofuran-2-acetate <=> 3-Carboxy-cis,cis-muconate (R03307, EC 5.5.1.2). Catalysed by 3-carboxy-cis,cis-muconate cycloisomerase: Rfer_0014, Rfer_3487.
* 2-Carboxy-2,5-dihydro-5-oxofuran-2-acetate <=> 2-Oxo-2,3-dihydrofuran-5-acetate. 2-Carboxy-2,5-dihydro-5-oxofuran-2-acetate <=> 2-Oxo-2,3-dihydrofuran-5-acetate + CO2 (R03470, EC 4.1.1.44). Catalysed by 4-carboxymuconolactone decarboxylase: Rfer_2441.
* 3,4-Dihydroxybenzoate => 4-Carboxy-2-hydroxymuconate semialdehyde. 3,4-Dihydroxybenzoate + Oxygen <=> 4-Carboxy-2-hydroxymuconate semialdehyde (R01632, EC 1.13.11.8). Catalysed by protocatechuate 4,5-dioxygenase, alpha chain: Rfer_0295, Rfer_0331; protocatechuate 4,5-dioxygenase, beta chain: Rfer_0294, Rfer_0330.
* Parapyruvate => Pyruvate. Parapyruvate <=> 2 Pyruvate (R00008, EC 4.1.3.17). Catalysed by 4-hydroxy-4-methyl-2-oxoglutarate aldolase: Rfer_0337.
* 4-Hydroxybenzoate <=> 3,4-Dihydroxybenzoate. 4-Hydroxybenzoate + Oxygen + NADPH + H+ <=> 3,4-Dihydroxybenzoate + NADP+ + H2O (R01298, EC 1.14.13.2). Catalysed by p-hydroxybenzoate 3-monooxygenase: Rfer_0339.
* 4-Hydroxybenzoyl-CoA => 4-Hydroxybenzoate. 4-Hydroxybenzoyl-CoA + H2O <=> 4-Hydroxybenzoate + CoA (R01301, EC 3.1.2.23). Catalysed by 4-hydroxybenzoyl-CoA thioesterase: Rfer_0270.
* Benzoyl-CoA => 2,3-Epoxy-2,3-dihydrobenzoyl-CoA. Benzoyl-CoA + NADPH + H+ + Oxygen <=> 2,3-Epoxy-2,3-dihydrobenzoyl-CoA + NADP+ + H2O (R09555, EC 1.14.13.208). Catalysed by benzoyl-CoA 2,3-epoxidase subunit A: Rfer_0222; benzoyl-CoA 2,3-epoxidase subunit B: Rfer_0228, Rfer_0221.
* 2,3-Epoxy-2,3-dihydrobenzoyl-CoA => 3,4-Didehydroadipyl-CoA semialdehyde. 2,3-Epoxy-2,3-dihydrobenzoyl-CoA + 2 H2O <=> 3,4-Didehydroadipyl-CoA semialdehyde + Formate (R09556, EC 4.1.2.44). Catalysed by benzoyl-CoA-dihydrodiol lyase: Rfer_0220.
* 3,4-Didehydroadipyl-CoA semialdehyde => 3,4-Didehydroadipyl-CoA. 3,4-Didehydroadipyl-CoA semialdehyde + NADP+ + H2O <=> 3,4-Didehydroadipyl-CoA + NADPH + H+ (R09554, EC 1.2.1.77). Catalysed by 3,4-dehydroadipyl-CoA semialdehyde dehydrogenase: Rfer_0217.
* 3-Hydroxypimeloyl-CoA => 3-Oxopimeloyl-CoA. 3-Hydroxypimeloyl-CoA + NAD+ <=> 3-Oxopimeloyl-CoA + NADH + H+ (R05305, EC 1.1.1.35). Catalysed by 3-hydroxyacyl-CoA dehydrogenase / enoyl-CoA hydratase / 3-hydroxybutyryl-CoA epimerase: Rfer_2754; 3-hydroxyacyl-CoA dehydrogenase: Rfer_3517, Rfer_2386, Rfer_2595.
* 3-Oxopimeloyl-CoA => Glutaryl-CoA. 3-Oxopimeloyl-CoA + CoA <=> Glutaryl-CoA + Acetyl-CoA (R05586, EC 2.3.1.16). Catalysed by acetyl-CoA acyltransferase: Rfer_3516, Rfer_4205.
* Glutaryl-CoA => Crotonoyl-CoA. Glutaryl-CoA + Electron-transferring flavoprotein <=> Crotonoyl-CoA + Reduced electron-transferring flavoprotein + CO2 (R02488, EC 1.3.8.6). Catalysed by glutaryl-CoA dehydrogenase: Rfer_4070.
* Crotonoyl-CoA => (S)-3-Hydroxybutanoyl-CoA. (S)-3-Hydroxybutanoyl-CoA <=> Crotonoyl-CoA + H2O (R03026, EC 4.2.1.17). Catalysed by enoyl-CoA hydratase: Rfer_1573; 3-hydroxyacyl-CoA dehydrogenase / enoyl-CoA hydratase / 3-hydroxybutyryl-CoA epimerase: Rfer_2754.
* (S)-3-Hydroxybutanoyl-CoA => Acetoacetyl-CoA. (S)-3-Hydroxybutanoyl-CoA + NADP+ <=> Acetoacetyl-CoA + NADPH + H+ (R01976, EC 1.1.1.157). Catalysed by 3-hydroxybutyryl-CoA dehydrogenase: Rfer_0224, Rfer_2272.
* Acetoacetyl-CoA => Acetyl-CoA. 2 Acetyl-CoA <=> CoA + Acetoacetyl-CoA (R00238, EC 2.3.1.16, 2.3.1.9). Catalysed by acetyl-CoA C-acetyltransferase: Rfer_2273, Rfer_2385, Rfer_2561, Rfer_1871, Rfer_2753, Rfer_3839, Rfer_0272, Rfer_1000, Rfer_3283, Rfer_2594; acetyl-CoA acyltransferase: Rfer_3516, Rfer_4205.
* Benzoate => Benzoyl-CoA. ATP + Benzoate + CoA <=> AMP + Diphosphate + Benzoyl-CoA (R01422, EC 6.2.1.25). Catalysed by benzoate-CoA ligase: Rfer_0216.
* 2-Hydroxy-2-hydropyrone-4,6-dicarboxylate => 2-Pyrone-4,6-dicarboxylate. 2-Hydroxy-2-hydropyrone-4,6-dicarboxylate + NAD+ <=> 2-Pyrone-4,6-dicarboxylate + NADH + H+ (R04278, EC 1.1.1.312). Catalysed by 2-hydroxy-4-carboxymuconate semialdehyde hemiacetal dehydrogenase: Rfer_0329.
* 2-Pyrone-4,6-dicarboxylate => (1E)-4-Oxobut-1-ene-1,2,4-tricarboxylate. 2-Pyrone-4,6-dicarboxylate + H2O <=> (1E)-4-Oxobut-1-ene-1,2,4-tricarboxylate (R04277, EC 3.1.1.57). Catalysed by 2-pyrone-4,6-dicarboxylate lactonase: Rfer_0332.
* (1E)-4-Oxobut-1-ene-1,2,4-tricarboxylate => 4-Carboxy-4-hydroxy-2-oxoadipate. 4-Carboxy-4-hydroxy-2-oxoadipate <=> (1E)-4-Oxobut-1-ene-1,2,4-tricarboxylate + H2O (R04478, EC 4.2.1.83). Catalysed by 4-oxalmesaconate hydratase: Rfer_0338.
* 4-Carboxy-4-hydroxy-2-oxoadipate <=> Oxaloacetate + Pyruvate (R00350, EC 4.1.3.17). Catalysed by 4-hydroxy-4-methyl-2-oxoglutarate aldolase: Rfer_0337.
* 2-Hydroxy-2-hydropyrone-4,6-dicarboxylate => 2-Pyrone-4,6-dicarboxylate. 2-Hydroxy-2-hydropyrone-4,6-dicarboxylate + NADP+ <=> 2-Pyrone-4,6-dicarboxylate + NADPH + H+ (R04279, EC 1.1.1.312). Catalysed by 2-hydroxy-4-carboxymuconate semialdehyde hemiacetal dehydrogenase: Rfer_0329.

Compounds on the reference map, across all species
Pyruvate; Acetyl-CoA; Oxaloacetate; Acetaldehyde; Catechol; Succinyl-CoA; Phenol; 4-Hydroxybenzoate; Benzoate; 2,3-Dihydroxybenzoate; 3,4-Dihydroxybenzoate; Acetoacetyl-CoA; Benzoyl-CoA; Glutaryl-CoA; Hydroquinone; 3-Hydroxybenzoate; 2-Hydroxy-2,4-pentadienoate; 2,5-Dihydroxybenzoate; 2-Hydroxymuconate semialdehyde; 3-Oxoadipate; Crotonoyl-CoA; Pimeloyl-CoA; (S)-3-Hydroxybutanoyl-CoA; 3-Carboxy-cis,cis-muconate; 2-Carboxy-2,5-dihydro-5-oxofuran-2-acetate; Benzene; Resorcinol; 2-Maleylacetate; 3-Oxoadipyl-CoA; Glutaconyl-1-CoA; cis,cis-Muconate; 2-Hydroxymuconate; 4-Methoxybenzoate; Benzene-1,2,4-triol; 4-Hydroxybenzoyl-CoA; gamma-Oxalocrotonate; 2-Oxo-2,3-dihydrofuran-5-acetate; 4-Hydroxy-2-oxopentanoate; 2-Pyrone-4,6-dicarboxylate; 3-Hydroxy-cis,cis-muconate; 4-Oxocyclohexanecarboxylate; cis-1,2-Dihydrobenzene-1,2-diol; 4-Carboxy-4-hydroxy-2-oxoadipate; (1E,3E)-4-Hydroxybuta-1,3-diene-1,2,4-tricarboxylate; trans-4-Hydroxycyclohexanecarboxylate; (1E)-4-Oxobut-1-ene-1,2,4-tricarboxylate; 3-Carboxy-2-hydroxymuconate semialdehyde; 4-Carboxy-2-hydroxymuconate semialdehyde; 3-Carboxy-2,5-dihydro-5-oxofuran-2-acetate; 2-Hydroxy-2-hydropyrone-4,6-dicarboxylate; Parapyruvate; 4-Methylene-2-oxoglutarate; (1R,6S)-1,6-Dihydroxycyclohexa-2,4-diene-1-carboxylate; Cyclohexa-1,5-diene-1-carbonyl-CoA; 2-Aminobenzenesulfonate; 3-Sulfocatechol; 3-Hydroxypimeloyl-CoA; 3-Oxopimeloyl-CoA; 6-Carboxyhex-2-enoyl-CoA; 6-Hydroxycyclohex-1-ene-1-carbonyl-CoA; Cyclohexa-2,5-diene-1-carbonyl-CoA; Cyclohexa-1,4-diene-1-carbonyl-CoA; Cyclohex-1-ene-1-carbonyl-CoA; 2-Hydroxycyclohexane-1-carbonyl-CoA; 2-Oxocyclohexane-1-carbonyl-CoA; 6-Oxocyclohex-1-ene-1-carbonyl-CoA; Cyclohexane-1-carboxylate; Cyclohexane-1-carbonyl-CoA; 5-Carboxy-2-pentenoyl-CoA; (S)-5-Oxo-2,5-dihydrofuran-2-acetate; 3,4-Didehydroadipyl-CoA; 3,4-Didehydroadipyl-CoA semialdehyde; 2,3-Epoxy-2,3-dihydrobenzoyl-CoA; 2,6-Dihydroxybenzoate; cis-4-Hydroxycyclohexane-1-carboxylate; 4-Oxocyclohex-2-ene-1-carboxylate; 4-Oxocyclohex-2,5-dienecarboxylate

Related pathways
* Glycolysis / Gluconeogenesis; Citrate cycle (TCA cycle); Tyrosine metabolism; Phenylalanine metabolism; Chlorocyclohexane and chlorobenzene degradation; Aminobenzoate degradation; Folate biosynthesis
